# Carbon fixation in photosynthetic organisms - Thermoanaerobacterium xylanolyticum
KEGG pathway txy00710
Organism: Thermoanaerobacterium xylanolyticum (Prokaryotes > Bacteria > Clostridia > Thermoanaerobacterium)
Genes are placed on KEGG's reference pathway by orthology. The organism may not use every step.
Class: Metabolism > Energy metabolism

Reductive pentose phosphate cycle (Calvin cycle) (module M00165, partly present):
Step 1: CO2 + D-Ribulose 1,5-bisphosphate => 3-Phospho-D-glycerate. Reaction R00024. No gene is listed for this step.
Step 2: 3-Phospho-D-glycerate => 3-Phospho-D-glyceroyl phosphate. ATP + 3-Phospho-D-glycerate <=> ADP + 3-Phospho-D-glyceroyl phosphate (R01512, EC 2.7.2.3). Catalysed by phosphoglycerate kinase: Thexy_0815.
Step 3: 3-Phospho-D-glyceroyl phosphate => D-Glyceraldehyde 3-phosphate. D-Glyceraldehyde 3-phosphate + Orthophosphate + NAD+ <=> 3-Phospho-D-glyceroyl phosphate + NADH + H+ (R01061, EC 1.2.1.12). Catalysed by glyceraldehyde 3-phosphate dehydrogenase (phosphorylating): Thexy_0814.
Step 4: D-Glyceraldehyde 3-phosphate <=> Glycerone phosphate (R01015, EC 5.3.1.1). Catalysed by triosephosphate isomerase (TIM): Thexy_0816.
Step 5: D-Glyceraldehyde 3-phosphate + Glycerone phosphate => D-Fructose 1,6-bisphosphate. D-Fructose 1,6-bisphosphate <=> Glycerone phosphate + D-Glyceraldehyde 3-phosphate (R01068, EC 4.1.2.13). Catalysed by fructose-bisphosphate aldolase, class II: Thexy_2204.
Step 6: D-Fructose 1,6-bisphosphate => D-Fructose 6-phosphate. Reaction R00762. No gene is listed for this step.
Step 7: D-Fructose 6-phosphate + D-Glyceraldehyde 3-phosphate <=> D-Erythrose 4-phosphate + D-Xylulose 5-phosphate (R01067, EC 2.2.1.1). Catalysed by transketolase: Thexy_1462.
Step 8: D-Erythrose 4-phosphate + Glycerone phosphate => Sedoheptulose 1,7-bisphosphate. Sedoheptulose 1,7-bisphosphate <=> Glycerone phosphate + D-Erythrose 4-phosphate (R01829, EC 4.1.2.13). Catalysed by fructose-bisphosphate aldolase, class II: Thexy_2204.
Step 9: From the product of step 7: D-Erythrose 4-phosphate + D-Fructose 6-phosphate => Sedoheptulose 7-phosphate + D-Glyceraldehyde 3-phosphate. Sedoheptulose 7-phosphate + D-Glyceraldehyde 3-phosphate <=> D-Erythrose 4-phosphate + D-Fructose 6-phosphate (R08575, EC 2.2.1.2). Catalysed by transaldolase: Thexy_2203.
Step 10: From the product of step 8: Sedoheptulose 1,7-bisphosphate => Sedoheptulose 7-phosphate. Reaction R01845. No gene is listed for this step.
Step 11: Sedoheptulose 7-phosphate + D-Glyceraldehyde 3-phosphate <=> D-Ribose 5-phosphate + D-Xylulose 5-phosphate (R01641, EC 2.2.1.1). Catalysed by transketolase: Thexy_1462.
Step 12: D-Ribose 5-phosphate <=> D-Ribulose 5-phosphate (R01056, EC 5.3.1.6). Catalysed by ribose 5-phosphate isomerase B: Thexy_2193.
Step 13: From the product of step 11: D-Xylulose 5-phosphate => D-Ribulose 5-phosphate. D-Ribulose 5-phosphate <=> D-Xylulose 5-phosphate (R01529, EC 5.1.3.1). Catalysed by ribulose-phosphate 3-epimerase: Thexy_1384.
Step 14: D-Ribulose 5-phosphate => D-Ribulose 1,5-bisphosphate. Reaction R01523. No gene is listed for this step.

Further reactions:
* Pyruvate => Phosphoenolpyruvate. ATP + Pyruvate + Orthophosphate <=> AMP + Phosphoenolpyruvate + Diphosphate (R00206, EC 2.7.9.1). Catalysed by pyruvate, orthophosphate dikinase: Thexy_1492.
* Oxaloacetate => Phosphoenolpyruvate. ATP + Oxaloacetate <=> ADP + Phosphoenolpyruvate + CO2 (R00341, EC 4.1.1.49). Catalysed by phosphoenolpyruvate carboxykinase (ATP): Thexy_0847.
